Organism: Opitutus terrae PB90-1, genome GCF_000019965.1 (Verrucomicrobiota); 12 of 21 orthologous groups of one pathway present.

- SUI1, Translation initiation factor 1 (eIF-1/SUI1) (COG0023): OTER_RS21150 (WP_237702400.1, 151 aa)
- TufA, Translation elongation factor EF-Tu, a GTPase (COG0050): OTER_RS01195 (WP_012373068.1, 396 aa)
- Pth, Peptidyl-tRNA hydrolase (COG0193; EC 3.1.1.29): OTER_RS11570 (WP_012375105.1, 194 aa)
  an N-acyl-L-alpha-aminoacyl-tRNA + H2O = an N-acyl-L-amino acid + a tRNA + H(+)
- PrfA, Protein chain release factor RF1 (COG0216): OTER_RS17670 (WP_012376304.1, 383 aa)
- Efp, Translation elongation factor P (EF-P)/translation initiation factor 5A (eIF-5A) (COG0231): OTER_RS13040 (WP_012375392.1, 185 aa)
- Tsf, Translation elongation factor EF-Ts (COG0264): OTER_RS22710 (WP_044891971.1, 197 aa)
- InfC, Translation initiation factor IF-3 (COG0290): OTER_RS22955 (WP_012377336.1, 221 aa)
- InfA, Translation initiation factor IF-1 (COG0361): OTER_RS05150 (WP_012373848.1, 80 aa), OTER_RS23125 (WP_012377369.1, 87 aa)
- FusA, Translation elongation factor EF-G, a GTPase (COG0480): OTER_RS00680 (WP_012372964.1, 699 aa), OTER_RS01135 (WP_012373057.1, 729 aa)
- InfB, Translation initiation factor IF-2, a GTPase (COG0532): OTER_RS14255 (WP_012375630.1, 845 aa)
- PrfB, Protein chain release factor PrfB (COG1186): OTER_RS12165 (WP_012375218.1, 131 aa), OTER_RS21395 (WP_202796008.1, 380 aa)
- PrfC, Peptide chain release factor RF-3 (COG4108): OTER_RS26660 (WP_012375516.1, 583 aa)
Not found in this genome: SUI2 (COG1093), GCD2 (COG1184), eRF1 (COG1503), GCD7 (COG1601), TIF6 (COG1976), EFB1 (COG2092), SelB (COG3276), TEF1 (COG5256), GCD11 (COG5257)

Pathway or system: Translation factors.
